Organism: Oryza brachyantha
Source: MapMan bin assignment (PLAZA 5.0)

Genes assigned to this bin (1):
- OB01G32240

MapMan bin: Protein biosynthesis > organelle machinery > mitochondrial ribosome > large ribosomal subunit proteome > component mtRPL22
Identifier: 17.7.1.1.21
Parent bin: Protein biosynthesis > organelle machinery > mitochondrial ribosome > large ribosomal subunit proteome
